resveratrol biosynthesis

Organism: Manihot esculenta
Source: CassavaCyc table of unknown date (computationally predicted pathway/genome database)

Reaction steps:
1. 2 H+ + (E)-4-coumaroyl-CoA + H2O + 3 malonyl-CoA => 4 coenzyme A + 3 CO2 + p-coumaroyltriacetate (EC 2.3.1; RXN-7577)
   no enzyme is linked to this step in the database
2. H+ + (E)-4-coumaroyl-CoA + 2 malonyl-CoA => bis-noryangonin + 3 coenzyme A + 2 CO2 (EC 2.3.1; RXN-7575)
   enzyme: bis-noryangonin synthase, encoded by Manes.01G271100, Manes.04G078700, Manes.11G089600
3. 3 H+ + (E)-4-coumaroyl-CoA + 3 malonyl-CoA => trans-resveratrol + 4 coenzyme A + 4 CO2 (EC 2.3.1.95; RXN-87)
   no enzyme is linked to this step in the database
4. p-coumaroyltriacetate => p-coumaroyltriacetic acid lactone + H2O (RXN-7578; spontaneous)
   follows step 1

Genes (3): Manes.01G271100, Manes.04G078700, Manes.11G089600

Identifier: PWY-84
Pathway class: Stilbene Biosynthesis; Stilbene Phytoalexin Biosynthesis
Linked pathways: (E)-4-coumaroyl-CoA -> phenylpropanoid biosynthesis
Evidence in the reference record: computational

Summary (from the reference record of this pathway):
General background: Resveratrol (3,5,4'-trihydroxystilbene) is the major polyphenol produced in a restricted number of plant genera with Vitis, Arachis and Pinus as the prime representatives where it is formed as a general response to biotic and abiotic stress. Resveratrol has been recognized as a stilbene-type phytoalexin [PMID 8421520] [PMID 9127691] and represents a parent compound of a family of molecules such as glucosides (e.g. piceid) [PMID 12697026], methylated derivatives (e.g. pterostilbene) and oligomers (α-viniferin, ε-viniferin) [PMID 10552833] with some of them expressing a higher fungicide toxicity than resveratrol itself. The enzyme, stilbene synthase (STS), catalyzing the formation of either resveratrol from p-coumaryl-CoA and/or pinosylvin (pinosylvin metabolism) from cinnamoyl-CoA belongs to the plant specific polyketide synthases and is closely related to the chalcone synthase(s) (CHS) [PMID 2033084] [PMID 8083886]. However, and although both enzymes use the same condensation mechanism up to the tetraketide intermediate the ring closure is different leading to resveratrol via a aldol-type cyclization and decarboxylation (STS) and to naringenin chalcone by means of a Claisen-type cyclization (CHS) [PMID 11432743]. While chalcone synthase is present in most higher plants stilbene synthase has a much more resticted distribution in the plant kingdom. It has been demonstrated that CHS and STS share a high similarity on the DNA and protein level [PMID 2450022] and that the enzyme(s) activity and specificity can be altered by just a few changes on the nucleotide level [PMID 2200709] [PMID 2033084] [PMID 1400374] [PMID 8083886]. Stilbenes have been shown to possess a number of attributes that makes them a desirable compound class for genetic engineering. The introduction of stilbene synthase to plant species devoid of this enzymes leads to the formation of resveratrol [PMID 2103451] and its 3-O-glucosid (piceid) [PMID 8421520], at the same time diminishing the content of the antinutritive sinapate esters in Brassica napus [PMID 16160820] (sinapate ester biosynthesis) or enhancing the tolerance against the grapevine mold Botrytis cinera [PMID 11432907]. The often observed glucosylation of resveratrol has been discussed as protective measure to prevent molecules from enzymic oxidation and therefore extending the half-life of these compounds in the cell [PMID 12697026]. The increase or introduction of resveratrol and its derivatives in plants is highly beneficial for the human diet since stilbenes have been demonstrated to have cardioprotective effects and anticancer properties [PMID 15517885] [PMID 9127691]. About the pathway: Resveratrol is synthesized from p-coumaroyl-CoA and 3 molecules of malonyl-CoA. The enzyme stilbene (or resveratrol) synthase is not very specific and can also accept other CoA esters, aliphatic as well as aromatic ones as primers for poylyketide synthesis including substrates not being present in plants [PMID 12620343] [PMID 11432743]. It is therefore considered as one of the major generators of carbon skeleton diversity in natural products. A common observation for this type of reactions is the occurrence of derailment products such as bis-noryangonin and p-coumaroyltriacetic acid lactone. The formation of bis-noryangonin has been detected in most stilbene synthase catalyzed reactions [PMID 12620343] [PMID 11432743] and has been described as an artificial bye-product of the chalcone/stilbene synthase reaction after the addition of 2 malonyl-CoA [PMID 1155951]. However, the enzyme responsible for the catalysis of bisnoryangonin, i.e. styrylpyrone synthase has been partially purified from Equisetum arvense and demonstrated to be different from chalcone oder stilbene synthase. The enzyme also accepts with lower efficiency caffeoyl-CoA which leads to the formation of hispidin (hispidin) representing another styrylpyrone detected in this more primitive gametophyte. The formation of p-coumaroyltriacetic acid lactone is catalyzed by a novel enzyme distinct from stilbene synthase [PMID 10469148]. The enzyme converts p-coumaryl-CoA and 3 molecules of malonyl-CoA to a novel pyrone, a linear tetraketide which has been elongated but not cyclized, i.e. p-coumaroyltriacetate. The final cyclization to p-coumaryltriacetic acid lactone occurs spontaneously.
